Organism: Francisella frigiditurris. Proteins placed by automatic annotation (unreviewed entries).

Sub-pathway: chorismate from D-erythrose 4-phosphate and phosphoenolpyruvate
Step 1 of 7: 3-deoxy-7-phosphoheptulonate synthase (EC 2.5.1.54). Genes: KX01_1253 (A0A1J0KSP9)
  D-erythrose 4-phosphate + phosphoenolpyruvate + H2O = 7-phospho-2-dehydro-3-deoxy-D-arabino-heptonate + phosphate [RHEA:14717]
Step 2 of 7: 3-dehydroquinate synthase (EC 4.2.3.4). Genes: aroB (KX01_1582, A0A1J0KVJ6)
  7-phospho-2-dehydro-3-deoxy-D-arabino-heptonate = 3-dehydroquinate + phosphate [RHEA:21968]
Step 3 of 7: 3-dehydroquinate dehydratase (EC 4.2.1.10). Genes: aroQ (KX01_1733, A0A1J0KWC5)
  3-dehydroquinate = 3-dehydroshikimate + H2O [RHEA:21096]
Step 4 of 7: shikimate dehydrogenase (NADP(+)) (EC 1.1.1.25). Genes: aroE (KX01_259, A0A1J0KRG7)
  shikimate + NADP(+) = 3-dehydroshikimate + NADPH + H(+) [RHEA:17737]
Step 5 of 7: shikimate kinase (EC 2.7.1.71). Genes: aroK (KX01_1583, A0A1J0KTN7)
  shikimate + ATP = 3-phosphoshikimate + ADP + H(+) [RHEA:13121]
Step 6 of 7: 3-phosphoshikimate 1-carboxyvinyltransferase (EC 2.5.1.19). Genes: aroA (KX01_1222, A0A1J0KUV1)
  3-phosphoshikimate + phosphoenolpyruvate = 5-O-(1-carboxyvinyl)-3-phosphoshikimate + phosphate [RHEA:21256]
Step 7 of 7: chorismate synthase (EC 4.2.3.5). Genes: aroC (KX01_715, A0A1J0KTS9)
  5-O-(1-carboxyvinyl)-3-phosphoshikimate = chorismate + phosphate [RHEA:21020]

Pathway: chorismate biosynthesis (metabolic intermediate biosynthesis) in Francisella frigiditurris.
